Organism: Solanum tuberosum
Source: MapMan bin assignment (Mercator4 v7, UniTato)

1 (3):
Soltu.DM.05G002610 Soltu.DM.02G029030 Soltu.DM.01G031710

Cysteine oxidase *(PCO) (7):
Soltu.DM.08G014370 Soltu.DM.10G003740 Soltu.DM.02G009940 Soltu.DM.03G027010 Soltu.DM.02G031960 Soltu.DM.07G020950 Soltu.DM.03G028550

3 (1):
Soltu.DM.06G009100

Nt-glutamine amidase *(NTAQ) (1):
Soltu.DM.04G010820

Nt-asparagine amidase *(NTAN) (1):
Soltu.DM.01G028240

MapMan bin: Protein homeostasis > ubiquitin-proteasome system > N-degron pathways > Arg/N-degron pathway > N-terminal modification
Identifier: 19.2.1.2.1
Parent bin: Protein homeostasis > ubiquitin-proteasome system > N-degron pathways > Arg/N-degron pathway
Child terms with annotated genes: 19 > 2 > 1 > 2 > 1 > 1 (3); Protein homeostasis > ubiquitin-proteasome system > N-degron pathways > Arg/N-degron pathway > N-terminal modification > cysteine oxidase *(PCO) (7); 19 > 2 > 1 > 2 > 1 > 3 (1); Protein homeostasis > ubiquitin-proteasome system > N-degron pathways > Arg/N-degron pathway > N-terminal modification > Nt-glutamine amidase *(NTAQ) (1); Protein homeostasis > ubiquitin-proteasome system > N-degron pathways > Arg/N-degron pathway > N-terminal modification > Nt-asparagine amidase *(NTAN) (1)
